Organism: Hydrogeniiclostridium mannosilyticum. Proteins placed by automatic annotation (unreviewed entries).

Sub-pathway: L-threonine from L-aspartate
Step 1 of 5: aspartate kinase (EC 2.7.2.4). Genes: DPQ25_01690 (A0A328UMT6)
  L-aspartate + ATP = 4-phospho-L-aspartate + ADP [RHEA:23776]
Step 3 of 5: homoserine dehydrogenase (EC 1.1.1.3). Genes: DPQ25_01700 (A0A328UEE8)
  L-homoserine + NADP(+) = L-aspartate 4-semialdehyde + NADPH + H(+) [RHEA:15761]
Step 4 of 5: homoserine kinase (EC 2.7.1.39). Genes: thrB (DPQ25_01695, A0A328UF72)
  L-homoserine + ATP = O-phospho-L-homoserine + ADP + H(+) [RHEA:13985]

Pathway: L-threonine biosynthesis (amino-acid biosynthesis) in Hydrogeniiclostridium mannosilyticum.
